# One carbon pool by folate - Desulfovibrio desulfuricans ATCC 27774
KEGG pathway dds00670
Organism: Desulfovibrio desulfuricans ATCC 27774 (Prokaryotes > Bacteria > Thermodesulfobacteriota > Desulfovibrio)
The steps and any description are KEGG's general ones. This genome's genes are matched to them by orthology.
Class: Metabolism > Metabolism of cofactors and vitamins

[C1-unit interconversion, prokaryotes (module M00140, complete in this genome)]
1. Tetrahydrofolate <=> 5,10-Methylenetetrahydrofolate. 5,10-Methylenetetrahydrofolate + Glycine + H2O <=> Tetrahydrofolate + L-Serine (R00945, EC 2.1.2.1). Catalysed by glycine hydroxymethyltransferase: Ddes_1617.
2. 5,10-Methylenetetrahydrofolate <=> 5,10-Methenyltetrahydrofolate. 5,10-Methylenetetrahydrofolate + NADP+ <=> 5,10-Methenyltetrahydrofolate + NADPH (R01220, EC 1.5.1.5). Catalysed by methylenetetrahydrofolate dehydrogenase (NADP+) / methenyltetrahydrofolate cyclohydrolase: Ddes_2215.
3. 5,10-Methenyltetrahydrofolate <=> 10-Formyltetrahydrofolate. 5,10-Methenyltetrahydrofolate + H2O <=> 10-Formyltetrahydrofolate + H+ (R01655, EC 3.5.4.9). Catalysed by methylenetetrahydrofolate dehydrogenase (NADP+) / methenyltetrahydrofolate cyclohydrolase: Ddes_2215.
4. 10-Formyltetrahydrofolate <=> Tetrahydrofolate. Tetrahydrofolate + Formate + ATP <=> ADP + Orthophosphate + 10-Formyltetrahydrofolate (R00943, EC 6.3.4.3). Catalysed by formate--tetrahydrofolate ligase: Ddes_1296.

[Methionine degradation (module M00035, partly present)]
1. L-Methionine => S-Adenosyl-L-methionine. Orthophosphate + Diphosphate + S-Adenosyl-L-methionine <=> ATP + L-Methionine + H2O (R00177, EC 2.5.1.6). Catalysed by S-adenosylmethionine synthetase: Ddes_2287.
2. S-Adenosyl-L-methionine => S-Adenosyl-L-homocysteine. S-Adenosyl-L-methionine + DNA cytosine <=> S-Adenosyl-L-homocysteine + 5-Methylcytosine in DNA (R04858, EC 2.1.1.37). Catalysed by DNA (cytosine-5)-methyltransferase 1: Ddes_0271, Ddes_0272.
3. S-Adenosyl-L-homocysteine => L-Homocysteine. S-Adenosyl-L-homocysteine + H2O <=> Adenosine + L-Homocysteine (R00192, EC 3.13.2.1). Catalysed by adenosylhomocysteinase: Ddes_0039.
4. L-Serine + L-Homocysteine => L-Cystathionine. Reaction R01290. No gene is listed for this step.

[Further reactions]
  5-Methyltetrahydrofolate <=> Tetrahydrofolate. 5-Methyltetrahydrofolate + L-Homocysteine <=> Tetrahydrofolate + L-Methionine (R00946, EC 2.1.1.13). Catalysed by 5-methyltetrahydrofolate--homocysteine methyltransferase: Ddes_1442.
  Tetrahydrofolate <=> 5,10-Methylenetetrahydrofolate. [Protein]-S8-aminomethyldihydrolipoyllysine + Tetrahydrofolate <=> Dihydrolipoylprotein + 5,10-Methylenetetrahydrofolate + Ammonia (R04125, EC 2.1.2.10). Catalysed by glycine cleavage system T protein (aminomethyltransferase): Ddes_0786.
  5,10-Methylenetetrahydrofolate <=> Tetrahydrofolate. 5,10-Methylenetetrahydrofolate + dUMP + NADPH + H+ <=> Tetrahydrofolate + dTMP + NADP+ (R06613, EC 2.1.1.148). Catalysed by thymidylate synthase (FAD): Ddes_0584.
  5,10-Methylenetetrahydrofolate => 5-Methyltetrahydrofolate. 5-Methyltetrahydrofolate + NAD+ <=> 5,10-Methylenetetrahydrofolate + NADH + H+ (R07168, EC 1.5.1.54). Catalysed by methylenetetrahydrofolate reductase (NADH): Ddes_2008.
  5,10-Methenyltetrahydrofolate => Folinic acid. Folinic acid <=> 5,10-Methenyltetrahydrofolate + H2O (R02300, EC 2.1.2.10). Catalysed by glycine cleavage system T protein (aminomethyltransferase): Ddes_0786.
  Folinic acid => 5,10-Methenyltetrahydrofolate. ATP + Folinic acid + H+ <=> ADP + Orthophosphate + 5,10-Methenyltetrahydrofolate (R02301, EC 6.3.3.2). Catalysed by 5-formyltetrahydrofolate cyclo-ligase: Ddes_0793.
  5,10-Methenyltetrahydrofolate => Tetrahydrofolate. 5'-Phosphoribosylglycinamide + 5,10-Methenyltetrahydrofolate + H2O <=> 5'-Phosphoribosyl-N-formylglycinamide + Tetrahydrofolate (R04326, EC 2.1.2.2). Catalysed by phosphoribosylglycinamide formyltransferase 1: Ddes_2208.
  10-Formyltetrahydrofolate <=> Tetrahydrofolate. 10-Formyltetrahydrofolate + 5'-Phosphoribosylglycinamide <=> Tetrahydrofolate + 5'-Phosphoribosyl-N-formylglycinamide (R04325, EC 2.1.2.2). Catalysed by phosphoribosylglycinamide formyltransferase 1: Ddes_2208.
  10-Formyltetrahydrofolate <=> Tetrahydrofolate. 10-Formyltetrahydrofolate + 1-(5'-Phosphoribosyl)-5-amino-4-imidazolecarboxamide <=> Tetrahydrofolate + 1-(5'-Phosphoribosyl)-5-formamido-4-imidazolecarboxamide (R04560, EC 2.1.2.3). Catalysed by phosphoribosylaminoimidazolecarboxamide formyltransferase / IMP cyclohydrolase: Ddes_2264.

[Other genes on the map]
  Ddes_0788: Glycine dehydrogenase (decarboxylating) [K00282; EC 1.4.4.2]
  Ddes_0789: Glycine dehydrogenase (decarboxylating) [K00283; EC 1.4.4.2]
  Ddes_0151: dihydrolipoamide dehydrogenase [K00382; EC 1.8.1.4]
  Ddes_1416: FAD-dependent pyridine nucleotide-disulphide oxidoreductase [K00382; EC 1.8.1.4]
  Ddes_2347: dihydrolipoamide dehydrogenase [K00382; EC 1.8.1.4]
  Ddes_0152: glycine cleavage system H protein [K02437]
  Ddes_0787: glycine cleavage system H protein [K02437]
  Ddes_1417: glycine cleavage system H protein [K02437]
  Ddes_2348: glycine cleavage system H protein [K02437]

[Modules complete in this genome]
  C1-unit interconversion, prokaryotes (M00140)
  Glycine cleavage system (M00621)
